Pathway: Hedgehog signaling pathway - fly - Polistes fuscatus (common paper wasp)
KEGG pathway pfuc04341
Organism: Polistes fuscatus (common paper wasp) (Eukaryotes > Animals > Insects > Hymenoptera)
The steps and any description are KEGG's general ones. This genome's genes are matched to them by orthology.
Class: Environmental Information Processing > Signal transduction

Hedgehog (Hh) signaling plays essential roles in embryonic development and adult tissue homeostasis. It is first elucidated by genetic studies in Drosophila and the core of the Hh signaling pathway is conserved in evolution. The Hh signaling components include an important complex composed of Cos2, Fu, SuFu and Ci. In the absence of Hh, Ptc inhibits Smo and the complex promotes the formation of the Ci's repressor form CiR. In the presentation of Hh, binding Hh to Ptc relieves Smo repression, which results in Ci's activation and then the increased transcription of Hh target genes in the nucleus.

Interactions and regulation (reference wiring, genes placed by orthology)
  Key: -> activation, -| inhibition, => induced expression, =| repressed expression, --- binding, -+- dissociation, ..> indirect effect, -/- lost interaction, ... state change.
  ptc -| smo
  hh --- 122516607 [BOI]
  hh -> ptc (binding/association)
  122516607 [BOI] --- ptc
  Su(fu) --- ci
  cos --- ci; fu; Pka-C1/122517596 [PKA]; gish/122524380 [CSNK1A]/122523611 [CSNK1E]; 122514821 [GSK3B]
  122514821 [GSK3B] -> ci (phosphorylation)
  gish/122524380 [CSNK1A]/122523611 [CSNK1E] -> ci (phosphorylation)
  Pka-C1/122517596 [PKA] -> ci (phosphorylation)
  Smurf -> ptc
  fu -| Su(fu)
  fu -> cos; ci (phosphorylation)
  Su(fu) -| ci
  cos --- smo
  gish/122524380 [CSNK1A]/122523611 [CSNK1E] -> smo (phosphorylation)
  Pka-C1/122517596 [PKA] -> smo (phosphorylation)
  Gprk2 -> smo (phosphorylation)
  The complex of slmb + Cul1 + SkpA + Roc1a ubiquitinates ci
  ci =| rdx group (rdx, 122516736 [SPOP], 122516853 [SPOP], 122521642 [SPOP], 122522776 [SPOP], 122526686 [SPOP], 122526690 [SPOP]); ptc; 122518750 [BMP4]; 122524726 [EN]/122524862 [EN]
  The complex of Cul3 + rdx group ubiquitinates ci
  ci => rdx group; ptc; 122518750 [BMP4]; 122524726 [EN]/122524862 [EN]

Genes
  ptc (122519769): protein patched isoform X1 [K06225]
  smo (122523071): protein smoothened isoform X1 [K06226]
  cos (122513768): kinesin-like protein costa [K06227]
  fu (122522201): serine/threonine-protein kinase fused isoform X1 [K06228; EC 2.7.11.1]
  Pka-C1 (122515668): cAMP-dependent protein kinase catalytic subunit 1 [K04345; EC 2.7.11.11]
  122517596: cAMP-dependent protein kinase catalytic subunit beta-like [K04345; EC 2.7.11.11]
  122524380: casein kinase I-like [K08957; EC 2.7.11.1]
  gish (122523062): casein kinase I isoform X1 [K08958; EC 2.7.11.1]
  122523611: casein kinase I-like [K08960; EC 2.7.11.1]
  122514821: glycogen synthase kinase-3 beta-like isoform X1 [K03083; EC 2.7.11.26]
  ci (122514119): LOW QUALITY PROTEIN: zinc finger protein GLI3 [K16799]
  Su(fu) (122517117): suppressor of fused homolog [K06229]
  slmb (122526558): beta-TrCP isoform X1 [K03362]
  Cul1 (122520009): cullin-1 isoform X1 [K03347]
  SkpA (122524126): S-phase kinase-associated protein 1 [K03094]
  Roc1a (122515250): RING-box protein 1A [K03868; EC 2.3.2.32]
  122516736: speckle-type POZ protein-like [K10523]
  122516853: BTB/POZ and MATH domain-containing protein 4-like [K10523]
  rdx (122520018): speckle-type POZ protein isoform X1 [K10523]
  122521642: speckle-type POZ protein B-like [K10523]
  122522776: speckle-type POZ protein B-like [K10523]
  122526686: speckle-type POZ protein B-like [K10523]
  122526690: TD and POZ domain-containing protein 3-like [K10523]
  122518750: protein decapentaplegic-like isoform X1 [K04662]
  122524726: LOW QUALITY PROTEIN: homeobox protein engrailed-2-B-like [K09319]
  122524862: homeobox protein 5-like [K09319]
  hh (122520874): sonic hedgehog protein [K06224]
  rasp (122516487): protein-cysteine N-palmitoyltransferase HHAT isoform X1 [K24678; EC 2.3.1.-]
  122522309: LOW QUALITY PROTEIN: protein dispatched [K24680]
  122516607: interference hedgehog-like [K20245]
  Smurf (122516071): E3 ubiquitin-protein ligase SMURF1 isoform X1 [K04678; EC 2.3.2.26]
  Gprk2 (122526475): G protein-coupled receptor kinase 2 [K08291; EC 2.7.11.16]
  Cul3 (122519475): cullin-3 isoform X1 [K03869]
